# RNA processing > organelle machinery > RNA modification > C-to-U RNA editing > PPR-type RNA editing factor activities > RNA editing factor (OTP86)

Organism: Acer truncatum
Source: MapMan bin assignment (PLAZA 5.0)

Genes assigned to this bin (1):
- Atru.chr5.1526

Identifier: 16.11.3.3.4.51
Parent bin: RNA processing > organelle machinery > RNA modification > C-to-U RNA editing > PPR-type RNA editing factor activities
